A KEGG organism pathway
Organism: Notothenia coriiceps (black rockcod) (Eukaryotes > Animals > Fishes > other Teleostei)
The steps and any description are KEGG's general ones. This genome's genes are matched to them by orthology.

[Reactions]
* (Glc)3 (GlcNAc)2 (Man)9 (PP-Dol)1 + Protein asparagine => Dolichyl diphosphate + (Glc)3 (GlcNAc)2 (Man)9 (Asn)1. Protein asparagine + G00008 <=> Dolichyl diphosphate + G00009 (R05976, EC 2.4.99.18). Catalysed by dolichyl-diphosphooligosaccharide---protein glycosyltransferase subunit 4: ost4 (104955040); dolichyl-diphosphooligosaccharide---protein glycosyltransferase: 104956099, 104956100, stt3b (104958512), stt3a (104967546); dolichyl-diphosphooligosaccharide---protein glycosyltransferase subunit 1 (ribophorin I): rpn1 (104952576); dolichyl-diphosphooligosaccharide---protein glycosyltransferase subunit DAD1/OST2: dad1 (104950782); dolichyl-diphosphooligosaccharide---protein glycosyltransferase subunit DDOST/WBP1: ddost (104951587); dolichyl-diphosphooligosaccharide---protein glycosyltransferase subunit MAGT1/TUSC3: 104951333, magt1 (104965646); oligosaccharyltransferase complex subunit OSTC: ostc (104966104); transmembrane protein 258: tmem258 (104945748); dolichyl-diphosphooligosaccharide--protein glycosyltransferase subunit KCP2: krtcap2 (104962187).
* (GlcNAc)2 (Man)9 (Asn)1 => (GlcNAc)2 (Man)8 (Asn)1. H2O + G00011 <=> D-Mannose + G10694 (R06722, EC 3.2.1.209). Catalysed by endoplasmic reticulum Man9GlcNAc2 1,2-alpha-mannosidase: man1b1 (104944586).
* (GlcNAc)2 (Man)8 (Asn)1 => (GlcNAc)2 (Man)5 (Asn)1. G10694 + 3 H2O <=> G00012 + 3 D-Mannose (R12479, EC 3.2.1.113). Catalysed by mannosyl-oligosaccharide alpha-1,2-mannosidase: 104941998, 104941999.
* (GlcNAc)2 (Man)5 (Asn)1 => (GlcNAc)3 (Man)5 (Asn)1. UDP-N-acetyl-D-glucosamine + G00012 <=> UDP + G00013 (R05983, EC 2.4.1.101). Catalysed by alpha-1,3-mannosyl-glycoprotein beta-1,2-N-acetylglucosaminyltransferase: mgat1b (104942243), mgat1a (104964845).
* (GlcNAc)3 (Man)5 (Asn)1 => (GlcNAc)3 (Man)3 (Asn)1. G00013 + 2 H2O <=> G00014 + 2 alpha-D-Mannose (R05984, EC 3.2.1.114). Catalysed by alpha-mannosidase II: man2a2 (104944004).
* (GlcNAc)3 (Man)3 (Asn)1 => (GlcNAc)4 (Man)3 (Asn)1. UDP-N-acetyl-D-glucosamine + G00014 <=> UDP + G00015 (R05985, EC 2.4.1.143). Catalysed by alpha-1,6-mannosyl-glycoprotein beta-1,2-N-acetylglucosaminyltransferase: 104943934, mgat2 (104961827).
* (GlcNAc)4 (Man)3 (Asn)1 => Core fucose. GDP-L-fucose + G00015 <=> GDP + Core fucose (R05988, EC 2.4.1.68). Catalysed by glycoprotein 6-alpha-L-fucosyltransferase: fut8b (104950064).
* Core fucose => (Gal)2 (GlcNAc)4 (LFuc)1 (Man)3 (Asn)1. 2 UDP-D-galactose + Core fucose <=> 2 UDP + G00017 (R05989, EC 2.4.1.38). Catalysed by beta-1,4-galactosyltransferase 1: b4galt1l (104951664); beta-1,4-galactosyltransferase 3: 104962020, b4galt3 (104966142).
* (GlcNAc)3 (Man)3 (Asn)1 => (GlcNAc)3 (LFuc)1 (Man)3 (Asn)1. GDP-L-fucose + G00014 <=> GDP + G10770 (R09319, EC 2.4.1.68). Catalysed by glycoprotein 6-alpha-L-fucosyltransferase: fut8b.
* UDP-N-acetyl-D-glucosamine + N-Acetyl-D-glucosaminyldiphosphodolichol <=> UDP + N,N'-Chitobiosyldiphosphodolichol (R05970, EC 2.4.1.141). Catalysed by beta-1,4-N-acetylglucosaminyltransferase: zgc:92907 (104960679); beta-1,4-N-acetylglucosaminyltransferase: alg14 (104961634).
* GDP-D-mannose + N,N'-Chitobiosyldiphosphodolichol <=> GDP + G00003 (R05972, EC 2.4.1.142). Catalysed by beta-1,4-mannosyltransferase: alg1 (104948568).
* GDP-D-mannose + G00003 <=> GDP + G00004 (R05973, EC 2.4.1.132). Catalysed by alpha-1,3/alpha-1,6-mannosyltransferase: alg2 (104966077).
* UDP-N-acetyl-D-glucosamine + G00015 <=> UDP + G00020 (R05987, EC 2.4.1.145). Catalysed by alpha-1,3-mannosylglycoprotein beta-1,4-N-acetylglucosaminyltransferase A/B: mgat4a (104946949).
* G00005 + GDP-D-mannose <=> G10526 + GDP (R06127, EC 2.4.1.131). Catalysed by alpha-1,2-mannosyltransferase: alg11 (104964312).
* G10526 + GDP-D-mannose <=> G00006 + GDP (R06128, EC 2.4.1.131). Catalysed by alpha-1,2-mannosyltransferase: alg11.
* GDP-D-mannose + G00004 <=> GDP + G00005 (R06238, EC 2.4.1.257). Catalysed by alpha-1,3/alpha-1,6-mannosyltransferase: alg2.
* Dolichyl phosphate D-mannose + G00006 <=> Dolichyl phosphate + G10595 (R06258, EC 2.4.1.258). Catalysed by alpha-1,3-mannosyltransferase: alg3 (104957796).
* Dolichyl phosphate D-mannose + G10596 <=> Dolichyl phosphate + G10597 (R06260, EC 2.4.1.260). Catalysed by alpha-1,6-mannosyltransferase: alg12 (104953716).
* Dolichyl phosphate D-mannose + G10597 <=> Dolichyl phosphate + G00007 (R06261, EC 2.4.1.261). Catalysed by alpha-1,2-mannosyltransferase: alg9 (104964653).

[Interactions and regulation (reference wiring, genes placed by orthology)]
* man1b1 is linked to 104941998 [MAN1A_C]/104941999 [MAN1A_C] (relation type not given).
* 104941998 [MAN1A_C]/104941999 [MAN1A_C] is linked to mgat1b/mgat1a (relation type not given).
* mgat1b/mgat1a is linked to man2a2 (relation type not given).
* man2a2 is linked to mgat2/104943934 [MGAT2] (relation type not given).

[Other genes on the map]
* 104948573: CMP-N-acetylneuraminate-beta-1,4-galactoside alpha-2,3-sialyltransferase-like [K00781; EC 2.4.3.6]
* st3gal3b (104964780): CMP-N-acetylneuraminate-beta-1,4-galactoside alpha-2,3-sialyltransferase isoform X1 [K00781; EC 2.4.3.6]
* b4galnt3b (104957600): beta-1,4-N-acetylgalactosaminyltransferase 3 [K09656; EC 2.4.1.244]
* b4galnt4 (104967977): N-acetyl-beta-glucosaminyl-glycoprotein 4-beta-N-acetylgalactosaminyltransferase 1 [K09657; EC 2.4.1.244]
* 104947065: carbohydrate sulfotransferase 8-like [K09672; EC 2.8.2.-]
* hexb (104957409): beta-hexosaminidase subunit beta isoform X1 [K12373; EC 3.2.1.52]
* hexa (104966701): beta-hexosaminidase subunit alpha [K12373; EC 3.2.1.52]
* 104945386: alpha-1,3-mannosyl-glycoprotein 4-beta-N-acetylglucosaminyltransferase C-like [K13748; EC 2.4.1.201, 2.4.1.145]
* 104948068: alpha-1,3-mannosyl-glycoprotein 4-beta-N-acetylglucosaminyltransferase C-like [K13748; EC 2.4.1.201, 2.4.1.145]

This pathway is Various types of N-glycan biosynthesis - Notothenia coriiceps (black rockcod).
KEGG pathway ncc00513
Class: Metabolism > Glycan biosynthesis and metabolism
